A KEGG organism pathway
Organism: Legionella micdadei (Prokaryotes > Bacteria > other Gammaproteobacteria > Legionella)
Genes are placed on KEGG's reference pathway by orthology. The organism may not use every step.

Genes
- LMI_0117: Vibriolysin [K08604; EC 3.4.24.25]
- LMI_1381: Hemagglutinin/protease, zinc metalloprotease [K08604; EC 3.4.24.25]

Name of this pathway: Vibrio cholerae infection - Legionella micdadei
KEGG pathway tmc05110
Class: Human Diseases > Infectious disease: bacterial
